EMBL GEMs Agarivorans albus MKT 106: Valine, leucine, and isoleucine metabolism
Organism: Agarivorans albus MKT 106
17 reactions and 19 genes.
The model file names no subsystems; reactions are grouped by the subsystem or pathway that their identifiers have in BiGG, VMH, KEGG or MetaCyc, so a group may be only a fragment of its pathway.

- (R)-2,3-Dihydroxy-3-methylbutanoate → 3-Methyl-2-oxobutanoate + H2O in the cytosol. Dihydroxy-acid dehydratase (2,3-dihydroxy-3-methylbutanoate) (EC 4.2.1.9), encoded by WP_016402317.1 or WP_016402935.1.
- 3-Methyl-2-oxobutanoate + Acetyl-CoA + H2O → 3-Carboxy-3-hydroxy-4-methylpentanoate + Coenzyme A + H+ in the cytosol. 2-isopropylmalate synthase (EC 2.3.3.13), encoded by WP_016400703.1 or WP_016402100.1 or WP_016403981.1.
- 2-Isopropylmaleate + H2O ⇌ 3-Carboxy-3-hydroxy-4-methylpentanoate in the cytosol. 2-isopropylmalate hydratase (EC 4.2.1.33), encoded by WP_016403980.1 and WP_040307706.1.
- 2-Oxoglutarate + L-Valine ⇌ 3-Methyl-2-oxobutanoate + L-Glutamate in the cytosol. Valine transaminase (EC 2.6.1.6), encoded by WP_016404026.1.
- 3-Methyl-2-oxobutanoate + L-Alanine → Pyruvate + L-Valine in the cytosol. Valine-pyruvate aminotransferase (EC 2.6.1.66), encoded by WP_016400285.1.
- 2-Oxobutanoate + H+ + Pyruvate → (S)-2-Aceto-2-hydroxybutanoate + CO2 in the cytosol. 2-aceto-2-hydroxybutanoate synthase (EC 2.2.1.6), encoded by (WP_016400708.1 and WP_016400709.1) or (WP_016402315.1 and WP_016402316.1).
- (S)-2-Aceto-2-hydroxybutanoate + H+ + Nicotinamide adenine dinucleotide phosphate - reduced ⇌ (R)-2,3-Dihydroxy-3-methylpentanoate + Nicotinamide adenine dinucleotide phosphate in the cytosol. Ketol-acid reductoisomerase (2-Acetolactate) (EC 1.1.1.86), encoded by WP_016401927.1.
- (R)-2,3-Dihydroxy-3-methylpentanoate → (S)-3-Methyl-2-oxopentanoate + H2O in the cytosol. Dihydroxy-acid dehydratase (2,3-dihydroxy-3-methylpentanoate) (EC 4.2.1.9), encoded by WP_016402317.1 or WP_016402935.1.
- 2-Oxoglutarate + L-Isoleucine ⇌ (S)-3-Methyl-2-oxopentanoate + L-Glutamate in the cytosol. Isoleucine transaminase (EC 2.6.1.42), encoded by WP_016404026.1.
- 2-Oxoglutarate + L-Leucine ⇌ 4-Methyl-2-oxopentanoate + L-Glutamate in the cytosol. Leucine transaminase (EC 2.6.1.67), encoded by WP_016404026.1.
- 4-Methyl-2-oxopentanoate + L-Glutamate → 2-Oxoglutarate + L-Leucine in the cytosol. Leucine transaminase (irreversible) (EC 2.6.1.67), encoded by WP_016403389.1.
- H+ + 2 Pyruvate → (S)-2-Acetolactate + CO2 in the cytosol. Acetolactate synthase (EC 2.2.1.6), encoded by (WP_016400708.1 and WP_016400709.1) or (WP_016402315.1 and WP_016402316.1).
- (R)-2,3-Dihydroxy-3-methylbutanoate + Nicotinamide adenine dinucleotide phosphate ⇌ (S)-2-Acetolactate + H+ + Nicotinamide adenine dinucleotide phosphate - reduced in the cytosol. Ketol-acid reductoisomerase (2,3-dihydroxy-3-methylbutanoate) (EC 1.1.1.86), encoded by WP_016401927.1.
- 3-Carboxy-2-hydroxy-4-methylpentanoate + Nicotinamide adenine dinucleotide → 3-Carboxy-4-methyl-2-oxopentanoate + H+ + Nicotinamide adenine dinucleotide - reduced in the cytosol. 3-isopropylmalate dehydrogenase (EC 1.1.1.85), encoded by WP_016400178.1 or WP_016402607.1.
- 3-Carboxy-4-methyl-2-oxopentanoate + H+ → 4-Methyl-2-oxopentanoate + CO2 in the cytosol. 2-Oxo-4-methyl-3-carboxypentanoate decarboxylation (EC 1.1.1.85), encoded by WP_016402607.1 (can also be spontaneous).
- 3-Carboxy-2-hydroxy-4-methylpentanoate ⇌ 2-Isopropylmaleate + H2O in the cytosol. 3-isopropylmalate dehydratase (EC 4.2.1.33), encoded by WP_016403980.1 and WP_040307706.1.
- L-Threonine → 2-Oxobutanoate + Ammonium in the cytosol. L-threonine deaminase (EC 4.3.1.19), encoded by WP_016401855.1 or WP_016402318.1.

Genes: WP_016400708.1, WP_016400709.1, WP_016402315.1, WP_016402316.1, WP_016402317.1, WP_016402935.1, WP_016404026.1, WP_016400178.1, WP_016402607.1, WP_016403980.1, WP_040307706.1, WP_016400703.1, WP_016402100.1, WP_016403981.1, WP_016401927.1, WP_016403389.1, WP_016401855.1, WP_016402318.1, WP_016400285.1